Pathway: Nucleotide excision repair - Candidatus Kaiserbacteria bacterium NC_groundwater_79_Ag_B-0.1um_58_26
KEGG pathway kbn03420
Organism: Candidatus Kaiserbacteria bacterium NC_groundwater_79_Ag_B-0.1um_58_26 (Prokaryotes > Bacteria > Bacteria incertae sedis > Bacteria candidate phyla)
Genes are placed on KEGG's reference pathway by orthology. The organism may not use every step.
Class: Genetic Information Processing > Replication and repair

Nucleotide excision repair (NER) is a mechanism to recognize and repair bulky DNA damage caused by compounds, environmental carcinogens, and exposure to UV-light. In humans hereditary defects in the NER pathway are linked to at least three diseases: xeroderma pigmentosum (XP), Cockayne syndrome (CS), and trichothiodystrophy (TTD). The repair of damaged DNA involves at least 30 polypeptides within two different sub-pathways of NER known as transcription-coupled repair (TCR-NER) and global genome repair (GGR-NER). TCR refers to the expedited repair of lesions located in the actively transcribed strand of genes by RNA polymerase II (RNAP II). In GGR-NER the first step of damage recognition involves XPC-hHR23B complex together with XPE complex (in prokaryotes, uvrAB complex). The following steps of GGR-NER and TCR-NER are similar.

## Genes
- uvrA (HYS26_03420): excinuclease ABC subunit UvrA [K03701]
- uvrB (HYS26_03440): excinuclease ABC subunit UvrB [K03702]
- HYS26_03400: UvrB/UvrC motif-containing protein [K03703]
- HYS26_00575: UvrD-helicase domain-containing protein [K03657; EC 5.6.2.4]
- HYS26_00420: hypothetical protein [K02335; EC 2.7.7.7]
- ligA (HYS26_01590): NAD-dependent DNA ligase LigA [K01972; EC 6.5.1.2]
